EMBL GEMs Desulfotomaculum ruminis DSM 2154: Murein Biosynthesis
Organism: Desulfotomaculum ruminis DSM 2154
12 reactions and 5 genes.
The model file names no subsystems; reactions are grouped by the subsystem or pathway that their identifiers have in BiGG, VMH, KEGG or MetaCyc, so a group may be only a fragment of its pathway.

1. Murein D,D-carboxypeptidase (murein5p3p) (periplasm) (MDDCP5pp), EC 3.4.16.4
   H2O + Two linked disacharide pentapeptide and tripeptide murein units (uncrosslinked, middle of chain) → D-Alanine + Two linked disacharide tetrapeptide and tripeptide murein units (uncrosslinked, middle of chain)  (periplasm)
   Genes: WP_013842480.1 or WP_013843313.1

2. Murein L,D-carboxypeptidase (murein4p3p) (periplasm) (MLDCP2Bpp), EC 3.4.17.13
   H2O + Two linked disacharide tetrapeptide and tripeptide murein units (uncrosslinked, middle of chain) → D-Alanine + Two linked disacharide tripeptide murein units (uncrosslinked, middle of chain)  (periplasm)

3. Murein polymerizing transglycosylase (MPTG)
   2 Undecaprenyl-diphospho-N-acetylmuramoyl-(N-acetylglucosamine)-L-ala-D-glu-meso-2,6-diaminopimeloyl-D-ala-D-ala [cytosol] → 2 H+ [cytosol] + 2 Undecaprenyl diphosphate [cytosol] + Two linked disacharide pentapeptide murein units (uncrosslinked, middle of chain) [periplasm]
   Genes: WP_013843304.1 or WP_081462065.1

4. Murein crosslinking transpeptidase 1A:(A2pm->D-ala) (periplasm) (MCTP1App)
   Two linked disacharide pentapeptide murein units (uncrosslinked, middle of chain) → D-Alanine + Two disacharide linked murein units, pentapeptide crosslinked tetrapeptide (A2pm->D-ala) (middle of chain)  (periplasm)
   Genes: WP_013841068.1

5. Murein D,D-carboxypeptidase (murein5px4p) (periplasm) (MDDCP1pp), EC 3.4.16.4
   H2O + Two disacharide linked murein units, pentapeptide crosslinked tetrapeptide (A2pm->D-ala) (middle of chain) → D-Alanine + Two disacharide linked murein units, tetrapeptide corsslinked tetrapeptide (A2pm->D-ala) (middle of chain)  (periplasm)
   Genes: WP_013842480.1 or WP_013843313.1

6. Murein crosslinking transpeptidase 1B:(A2pm->A2pm) (periplasm) (MCTP1Bpp)
   Two linked disacharide pentapeptide murein units (uncrosslinked, middle of chain) → D-Alanyl-D-alanine + Two disacharide linked murein units, pentapeptide corsslinked tripeptide (A2pm->A2pm) (middle of chain)  (periplasm)
   Genes: WP_013841068.1

7. Murein D,D-carboxypeptidase (murein5p5p) (periplasm) (MDDCP3pp), EC 3.4.16.4
   H2O + Two linked disacharide pentapeptide murein units (uncrosslinked, middle of chain) → D-Alanine + Two linked disacharide pentapeptide and tetrapeptide murein units (uncrosslinked, middle of chain)  (periplasm)
   Genes: WP_013842480.1 or WP_013843313.1

8. Murein D,D-carboxypeptidase (murein5p4p) (periplasm) (MDDCP4pp), EC 3.4.16.4
   H2O + Two linked disacharide pentapeptide and tetrapeptide murein units (uncrosslinked, middle of chain) → D-Alanine + Two linked disacharide tetrapeptide murein units (uncrosslinked, middle of chain)  (periplasm)
   Genes: WP_013842480.1 or WP_013843313.1

9. Murein L,D-carboxypeptidase (murein4p4p) (periplasm) (MLDCP1Bpp), EC 3.4.17.13
   H2O + Two linked disacharide tetrapeptide murein units (uncrosslinked, middle of chain) → D-Alanine + Two linked disacharide tetrapeptide and tripeptide murein units (uncrosslinked, middle of chain)  (periplasm)

10. Murein polymerizing transglycosylase 2 (three linked units) (MPTG2)
   Undecaprenyl-diphospho-N-acetylmuramoyl-(N-acetylglucosamine)-L-ala-D-glu-meso-2,6-diaminopimeloyl-D-ala-D-ala [cytosol] + Two linked disacharide pentapeptide murein units (uncrosslinked, middle of chain) [periplasm] → H+ [cytosol] + Undecaprenyl diphosphate [cytosol] + Three linked disacharide pentapeptide murein units (uncrosslinked, middle of chain) [periplasm]

11. Murein crosslinking transpeptidase 1A:(A2pm->D-ala) (periplasm) (MCTP2App)
   Three linked disacharide pentapeptide murein units (uncrosslinked, middle of chain) → 2 D-Alanine + Three disacharide linked murein units (pentapeptide crosslinked tetrapeptide (A2pm->D-ala) tetrapeptide corsslinked tetrapeptide (A2pm->D-ala)) (middle of chain)  (periplasm)
   Genes: WP_013841068.1

12. Murein D,D-carboxypeptidase (murein5px4px4p) (periplasm) (MDDCP2pp), EC 3.4.16.4
   H2O + Three disacharide linked murein units (pentapeptide crosslinked tetrapeptide (A2pm->D-ala) tetrapeptide corsslinked tetrapeptide (A2pm->D-ala)) (middle of chain) → D-Alanine + Three disacharide linked murein units (tetrapeptide crosslinked tetrapeptide (A2pm->D-ala) & tetrapeptide corsslinked tetrapeptide (A2pm->D-ala)) (middle of chain)  (periplasm)
   Genes: WP_013842480.1 or WP_013843313.1

Genes: WP_013841068.1, WP_013842480.1, WP_013843313.1, WP_013843304.1, WP_081462065.1